Organism: Candidatus Entotheonella gemina. Proteins placed by automatic annotation (unreviewed entries).

Member: glycerol-3-phosphate dehydrogenase [NAD(P)(+)] (EC 1.1.1.94); glycerol-3-phosphate dehydrogenase (NAD(+)) (EC 1.1.1.8). Genes: gpsA (ETSY2_38680, W4LRX7)
  sn-glycerol 3-phosphate + NAD(+) = dihydroxyacetone phosphate + NADH + H(+) [RHEA:11092]
  sn-glycerol 3-phosphate + NADP(+) = dihydroxyacetone phosphate + NADPH + H(+) [RHEA:11096]

Pathway: glycerophospholipid metabolism (membrane lipid metabolism) in Candidatus Entotheonella gemina.
